Cell cycle organisation > organelle division > plastid division > peptidoglycan system > GlcNAc:UDP-N-acetylmuramic acid pentapeptide-PP-undecaprenol formation
Eragrostis curvula, MapMan bin assignment (PLAZA 5.0)

Identifier: 13.6.1.8.3
Parent bin: Cell cycle organisation > organelle division > plastid division > peptidoglycan system
Child terms with annotated genes: Cell cycle organisation > organelle division > plastid division > peptidoglycan system > GlcNAc:UDP-N-acetylmuramic acid pentapeptide-PP-undecaprenol formation > enzyme MraY (2); Cell cycle organisation > organelle division > plastid division > peptidoglycan system > GlcNAc:UDP-N-acetylmuramic acid pentapeptide-PP-undecaprenol formation > enzyme MurG (4)

Cell cycle organisation > organelle division > plastid division > peptidoglycan system > GlcNAc:UDP-N-acetylmuramic acid pentapeptide-PP-undecaprenol formation > enzyme MraY (2):
EJB05_51738 EJB05_32556

Cell cycle organisation > organelle division > plastid division > peptidoglycan system > GlcNAc:UDP-N-acetylmuramic acid pentapeptide-PP-undecaprenol formation > enzyme MurG (4):
EJB05_15631, EJB05_56423, EJB05_56424, EJB05_57477
